Glycerolipid metabolism in Komagataella pastoris (genes given as their S. cerevisiae orthologs) (part 5 of 5)
Subsystem of ecModel_batch (Yeast-Species-GEMs, ec_Komagataella_pastoris_GEM), a genome-scale metabolic model of Komagataella pastoris (genes given as their S. cerevisiae orthologs). It holds 495 reactions and 17 genes.

reaction | equation | compartment | EC | gene rule | PMID
DGPP phosphatase (1-16:1, 2-16:1), vacuolar membrane (No1) | H2O [vacuolar membrane] + 1,2-diacylglycerol 3-diphosphate (1-16:1, 2-16:1) [vacuolar membrane] + 7.8468e-07 prot_Q05521 [cytoplasm] -> phosphate [vacuolar membrane] + phosphatidate (1-16:1, 2-16:1) [vacuolar membrane] + H+ [vacuolar membrane] | several | - | DPP1 [YDR284C] | -
PA phosphatase (1-16:1, 2-16:1), vacuolar membrane (No1) | H2O [vacuolar membrane] + phosphatidate (1-16:1, 2-16:1) [vacuolar membrane] + 7.8468e-07 prot_Q05521 [cytoplasm] -> phosphate [vacuolar membrane] + diglyceride (1-16:1, 2-16:1) [vacuolar membrane] | several | - | DPP1 [YDR284C] | -
DGPP phosphatase (1-18:0, 2-16:1), vacuolar membrane (No1) | H2O [vacuolar membrane] + 1,2-diacylglycerol 3-diphosphate (1-18:0, 2-16:1) [vacuolar membrane] + 7.8468e-07 prot_Q05521 [cytoplasm] -> phosphate [vacuolar membrane] + phosphatidate (1-18:0, 2-16:1) [vacuolar membrane] + H+ [vacuolar membrane] | several | - | DPP1 [YDR284C] | -
PA phosphatase (1-18:0, 2-16:1), vacuolar membrane (No1) | H2O [vacuolar membrane] + phosphatidate (1-18:0, 2-16:1) [vacuolar membrane] + 7.8468e-07 prot_Q05521 [cytoplasm] -> phosphate [vacuolar membrane] + diglyceride (1-18:0, 2-16:1) [vacuolar membrane] | several | - | DPP1 [YDR284C] | -
DGPP phosphatase (1-18:1, 2-16:1), vacuolar membrane (No1) | H2O [vacuolar membrane] + 1,2-diacylglycerol 3-diphosphate (1-18:1, 2-16:1) [vacuolar membrane] + 7.8468e-07 prot_Q05521 [cytoplasm] -> phosphate [vacuolar membrane] + phosphatidate (1-18:1, 2-16:1) [vacuolar membrane] + H+ [vacuolar membrane] | several | - | DPP1 [YDR284C] | -
PA phosphatase (1-18:1, 2-16:1), vacuolar membrane (No1) | H2O [vacuolar membrane] + phosphatidate (1-18:1, 2-16:1) [vacuolar membrane] + 7.8468e-07 prot_Q05521 [cytoplasm] -> phosphate [vacuolar membrane] + diglyceride (1-18:1, 2-16:1) [vacuolar membrane] | several | - | DPP1 [YDR284C] | -
DGPP phosphatase (1-16:0, 2-18:1), vacuolar membrane (No1) | H2O [vacuolar membrane] + 1,2-diacylglycerol 3-diphosphate (1-16:0, 2-18:1) [vacuolar membrane] + 7.8468e-07 prot_Q05521 [cytoplasm] -> phosphate [vacuolar membrane] + phosphatidate (1-16:0, 2-18:1) [vacuolar membrane] + H+ [vacuolar membrane] | several | - | DPP1 [YDR284C] | -
PA phosphatase (1-16:0, 2-18:1), vacuolar membrane (No1) | H2O [vacuolar membrane] + phosphatidate (1-16:0, 2-18:1) [vacuolar membrane] + 7.8468e-07 prot_Q05521 [cytoplasm] -> phosphate [vacuolar membrane] + diglyceride (1-16:0, 2-18:1) [vacuolar membrane] | several | - | DPP1 [YDR284C] | -
DGPP phosphatase (1-16:1, 2-18:1), vacuolar membrane (No1) | H2O [vacuolar membrane] + 1,2-diacylglycerol 3-diphosphate (1-16:1, 2-18:1) [vacuolar membrane] + 7.8468e-07 prot_Q05521 [cytoplasm] -> phosphate [vacuolar membrane] + phosphatidate (1-16:1, 2-18:1) [vacuolar membrane] + H+ [vacuolar membrane] | several | - | DPP1 [YDR284C] | -
PA phosphatase (1-16:1, 2-18:1), vacuolar membrane (No1) | H2O [vacuolar membrane] + phosphatidate (1-16:1, 2-18:1) [vacuolar membrane] + 7.8468e-07 prot_Q05521 [cytoplasm] -> phosphate [vacuolar membrane] + diglyceride (1-16:1, 2-18:1) [vacuolar membrane] | several | - | DPP1 [YDR284C] | -
DGPP phosphatase (1-18:0, 2-18:1), vacuolar membrane (No1) | H2O [vacuolar membrane] + 1,2-diacylglycerol 3-diphosphate (1-18:0, 2-18:1) [vacuolar membrane] + 7.8468e-07 prot_Q05521 [cytoplasm] -> phosphate [vacuolar membrane] + phosphatidate (1-18:0, 2-18:1) [vacuolar membrane] + H+ [vacuolar membrane] | several | - | DPP1 [YDR284C] | -
PA phosphatase (1-18:0, 2-18:1), vacuolar membrane (No1) | H2O [vacuolar membrane] + phosphatidate (1-18:0, 2-18:1) [vacuolar membrane] + 7.8468e-07 prot_Q05521 [cytoplasm] -> phosphate [vacuolar membrane] + diglyceride (1-18:0, 2-18:1) [vacuolar membrane] | several | - | DPP1 [YDR284C] | -
DGPP phosphatase (1-18:1, 2-18:1), vacuolar membrane (No1) | H2O [vacuolar membrane] + 1,2-diacylglycerol 3-diphosphate (1-18:1, 2-18:1) [vacuolar membrane] + 7.8468e-07 prot_Q05521 [cytoplasm] -> phosphate [vacuolar membrane] + phosphatidate (1-18:1, 2-18:1) [vacuolar membrane] + H+ [vacuolar membrane] | several | - | DPP1 [YDR284C] | -
PA phosphatase (1-18:1, 2-18:1), vacuolar membrane (No1) | H2O [vacuolar membrane] + phosphatidate (1-18:1, 2-18:1) [vacuolar membrane] + 7.8468e-07 prot_Q05521 [cytoplasm] -> phosphate [vacuolar membrane] + diglyceride (1-18:1, 2-18:1) [vacuolar membrane] | several | - | DPP1 [YDR284C] | -
lysoPA phosphatase (16:0), vacuolar membrane (No1) | H2O [vacuolar membrane] + 1-acyl-sn-glycerol 3-phosphate (16:0) [vacuolar membrane] + 7.8468e-07 prot_Q05521 [cytoplasm] -> phosphate [vacuolar membrane] + 1-monoglyceride (16:0) [vacuolar membrane] | several | - | DPP1 [YDR284C] | -
lysoPA phosphatase (16:1), vacuolar membrane (No1) | H2O [vacuolar membrane] + 1-acyl-sn-glycerol 3-phosphate (16:1) [vacuolar membrane] + 7.8468e-07 prot_Q05521 [cytoplasm] -> phosphate [vacuolar membrane] + 1-monoglyceride (16:1) [vacuolar membrane] | several | - | DPP1 [YDR284C] | -
lysoPA phosphatase (18:0), vacuolar membrane (No1) | H2O [vacuolar membrane] + 1-acyl-sn-glycerol 3-phosphate (18:0) [vacuolar membrane] + 7.8468e-07 prot_Q05521 [cytoplasm] -> phosphate [vacuolar membrane] + 1-monoglyceride (18:0) [vacuolar membrane] | several | - | DPP1 [YDR284C] | -
lysoPA phosphatase (18:1), vacuolar membrane (No1) | H2O [vacuolar membrane] + 1-acyl-sn-glycerol 3-phosphate (18:1) [vacuolar membrane] + 7.8468e-07 prot_Q05521 [cytoplasm] -> phosphate [vacuolar membrane] + 1-monoglyceride (18:1) [vacuolar membrane] | several | - | DPP1 [YDR284C] | -
TAG lipase (1-16:0, 2-16:1, 3-16:0), lipid particle (arm) | triglyceride (1-16:0, 2-16:1, 3-16:0) + H2O -> pmet_r_3264 | lipid particle | - | LDH1 [YBR204C] or TGL4 [YKR089C] or ATG15 [YCR068W] | -
TAG lipase (1-16:0, 2-16:1, 3-16:0), lipid particle (No1) | pmet_r_3264 [lipid particle] + 4.3862e-09 prot_P38139 [cytoplasm] -> H+ [lipid particle] + palmitate [lipid particle] + diglyceride (1-16:0, 2-16:1) [lipid particle] | several | - | LDH1 [YBR204C] | -
TAG lipase (1-16:0, 2-16:1, 3-16:0), lipid particle (No2) | 5.1728e-08 prot_P36165 [cytoplasm] + pmet_r_3264 [lipid particle] -> H+ [lipid particle] + palmitate [lipid particle] + diglyceride (1-16:0, 2-16:1) [lipid particle] | several | - | TGL4 [YKR089C] | -
TAG lipase (1-16:0, 2-16:1, 3-16:0), lipid particle (No3) | pmet_r_3264 [lipid particle] + 5.1728e-08 prot_P25641 [cytoplasm] -> H+ [lipid particle] + palmitate [lipid particle] + diglyceride (1-16:0, 2-16:1) [lipid particle] | several | - | ATG15 [YCR068W] | -
TAG lipase (1-16:0, 2-16:1, 3-16:1), lipid particle (arm) | triglyceride (1-16:0, 2-16:1, 3-16:1) + H2O -> pmet_r_3265 | lipid particle | - | LDH1 [YBR204C] or TGL4 [YKR089C] | -
TAG lipase (1-16:0, 2-16:1, 3-16:1), lipid particle (No1) | 4.3862e-09 prot_P38139 [cytoplasm] + pmet_r_3265 [lipid particle] -> H+ [lipid particle] + palmitoleate [lipid particle] + diglyceride (1-16:0, 2-16:1) [lipid particle] | several | - | LDH1 [YBR204C] | -
TAG lipase (1-16:0, 2-16:1, 3-16:1), lipid particle (No2) | 5.1728e-08 prot_P36165 [cytoplasm] + pmet_r_3265 [lipid particle] -> H+ [lipid particle] + palmitoleate [lipid particle] + diglyceride (1-16:0, 2-16:1) [lipid particle] | several | - | TGL4 [YKR089C] | -
TAG lipase (1-16:0, 2-16:1, 3-18:0), lipid particle (arm) | triglyceride (1-16:0, 2-16:1, 3-18:0) + H2O -> pmet_r_3266 | lipid particle | - | LDH1 [YBR204C] or TGL4 [YKR089C] | -
TAG lipase (1-16:0, 2-16:1, 3-18:0), lipid particle (No1) | 4.3862e-09 prot_P38139 [cytoplasm] + pmet_r_3266 [lipid particle] -> H+ [lipid particle] + stearate [lipid particle] + diglyceride (1-16:0, 2-16:1) [lipid particle] | several | - | LDH1 [YBR204C] | -
TAG lipase (1-16:0, 2-16:1, 3-18:0), lipid particle (No2) | 5.1728e-08 prot_P36165 [cytoplasm] + pmet_r_3266 [lipid particle] -> H+ [lipid particle] + stearate [lipid particle] + diglyceride (1-16:0, 2-16:1) [lipid particle] | several | - | TGL4 [YKR089C] | -
TAG lipase (1-16:0, 2-16:1, 3-18:1), lipid particle (arm) | triglyceride (1-16:0, 2-16:1, 3-18:1) + H2O -> pmet_r_3267 | lipid particle | - | LDH1 [YBR204C] or TGL4 [YKR089C] | -
TAG lipase (1-16:0, 2-16:1, 3-18:1), lipid particle (No1) | 4.3862e-09 prot_P38139 [cytoplasm] + pmet_r_3267 [lipid particle] -> H+ [lipid particle] + oleate [lipid particle] + diglyceride (1-16:0, 2-16:1) [lipid particle] | several | - | LDH1 [YBR204C] | -
TAG lipase (1-16:0, 2-16:1, 3-18:1), lipid particle (No2) | 5.1728e-08 prot_P36165 [cytoplasm] + pmet_r_3267 [lipid particle] -> H+ [lipid particle] + oleate [lipid particle] + diglyceride (1-16:0, 2-16:1) [lipid particle] | several | - | TGL4 [YKR089C] | -
TAG lipase (1-16:1, 2-16:1, 3-16:0), lipid particle (arm) | triglyceride (1-16:1, 2-16:1, 3-16:0) + H2O -> pmet_r_3268 | lipid particle | - | LDH1 [YBR204C] or TGL4 [YKR089C] | -
TAG lipase (1-16:1, 2-16:1, 3-16:0), lipid particle (No1) | 4.3862e-09 prot_P38139 [cytoplasm] + pmet_r_3268 [lipid particle] -> H+ [lipid particle] + palmitate [lipid particle] + diglyceride (1-16:1, 2-16:1) [lipid particle] | several | - | LDH1 [YBR204C] | -
DAG lipase (1-16:1, 2-16:1), lipid particle (No1) | diglyceride (1-16:1, 2-16:1) [lipid particle] + H2O [lipid particle] + 5.1728e-08 prot_P25641 [cytoplasm] -> H+ [lipid particle] + palmitoleate [lipid particle] + 1-monoglyceride (16:1) [lipid particle] | several | - | ATG15 [YCR068W] | -
TAG lipase (1-16:1, 2-16:1, 3-16:0), lipid particle (No2) | 5.1728e-08 prot_P36165 [cytoplasm] + pmet_r_3268 [lipid particle] -> H+ [lipid particle] + palmitate [lipid particle] + diglyceride (1-16:1, 2-16:1) [lipid particle] | several | - | TGL4 [YKR089C] | -
TAG lipase (1-16:1, 2-16:1, 3-16:1), lipid particle (arm) | triglyceride (1-16:1, 2-16:1, 3-16:1) + H2O -> pmet_r_3269 | lipid particle | - | LDH1 [YBR204C] or TGL4 [YKR089C] | -
TAG lipase (1-16:1, 2-16:1, 3-16:1), lipid particle (No1) | 4.3862e-09 prot_P38139 [cytoplasm] + pmet_r_3269 [lipid particle] -> H+ [lipid particle] + palmitoleate [lipid particle] + diglyceride (1-16:1, 2-16:1) [lipid particle] | several | - | LDH1 [YBR204C] | -
TAG lipase (1-16:1, 2-16:1, 3-16:1), lipid particle (No2) | 5.1728e-08 prot_P36165 [cytoplasm] + pmet_r_3269 [lipid particle] -> H+ [lipid particle] + palmitoleate [lipid particle] + diglyceride (1-16:1, 2-16:1) [lipid particle] | several | - | TGL4 [YKR089C] | -
TAG lipase (1-16:1, 2-16:1, 3-18:0), lipid particle (arm) | triglyceride (1-16:1, 2-16:1, 3-18:0) + H2O -> pmet_r_3270 | lipid particle | - | LDH1 [YBR204C] or TGL4 [YKR089C] | -
TAG lipase (1-16:1, 2-16:1, 3-18:0), lipid particle (No1) | 4.3862e-09 prot_P38139 [cytoplasm] + pmet_r_3270 [lipid particle] -> H+ [lipid particle] + stearate [lipid particle] + diglyceride (1-16:1, 2-16:1) [lipid particle] | several | - | LDH1 [YBR204C] | -
TAG lipase (1-16:1, 2-16:1, 3-18:0), lipid particle (No2) | 5.1728e-08 prot_P36165 [cytoplasm] + pmet_r_3270 [lipid particle] -> H+ [lipid particle] + stearate [lipid particle] + diglyceride (1-16:1, 2-16:1) [lipid particle] | several | - | TGL4 [YKR089C] | -
TAG lipase (1-16:1, 2-16:1, 3-18:1), lipid particle (arm) | triglyceride (1-16:1, 2-16:1, 3-18:1) + H2O -> pmet_r_3271 | lipid particle | - | LDH1 [YBR204C] or TGL4 [YKR089C] | -
TAG lipase (1-16:1, 2-16:1, 3-18:1), lipid particle (No1) | 4.3862e-09 prot_P38139 [cytoplasm] + pmet_r_3271 [lipid particle] -> H+ [lipid particle] + oleate [lipid particle] + diglyceride (1-16:1, 2-16:1) [lipid particle] | several | - | LDH1 [YBR204C] | -
TAG lipase (1-16:1, 2-16:1, 3-18:1), lipid particle (No2) | 5.1728e-08 prot_P36165 [cytoplasm] + pmet_r_3271 [lipid particle] -> H+ [lipid particle] + oleate [lipid particle] + diglyceride (1-16:1, 2-16:1) [lipid particle] | several | - | TGL4 [YKR089C] | -
TAG lipase (1-18:0, 2-16:1, 3-16:0), lipid particle (arm) | triglyceride (1-18:0, 2-16:1, 3-16:0) + H2O -> pmet_r_3272 | lipid particle | - | LDH1 [YBR204C] or TGL4 [YKR089C] | -
TAG lipase (1-18:0, 2-16:1, 3-16:0), lipid particle (No1) | 4.3862e-09 prot_P38139 [cytoplasm] + pmet_r_3272 [lipid particle] -> H+ [lipid particle] + palmitate [lipid particle] + diglyceride (1-18:0, 2-16:1) [lipid particle] | several | - | LDH1 [YBR204C] | -
TAG lipase (1-18:0, 2-16:1, 3-16:0), lipid particle (No2) | 5.1728e-08 prot_P36165 [cytoplasm] + pmet_r_3272 [lipid particle] -> H+ [lipid particle] + palmitate [lipid particle] + diglyceride (1-18:0, 2-16:1) [lipid particle] | several | - | TGL4 [YKR089C] | -
TAG lipase (1-18:0, 2-16:1, 3-16:1), lipid particle (arm) | triglyceride (1-18:0, 2-16:1, 3-16:1) + H2O -> pmet_r_3273 | lipid particle | - | LDH1 [YBR204C] or TGL4 [YKR089C] | -
TAG lipase (1-18:0, 2-16:1, 3-16:1), lipid particle (No1) | 4.3862e-09 prot_P38139 [cytoplasm] + pmet_r_3273 [lipid particle] -> H+ [lipid particle] + palmitoleate [lipid particle] + diglyceride (1-18:0, 2-16:1) [lipid particle] | several | - | LDH1 [YBR204C] | -
TAG lipase (1-18:0, 2-16:1, 3-16:1), lipid particle (No2) | 5.1728e-08 prot_P36165 [cytoplasm] + pmet_r_3273 [lipid particle] -> H+ [lipid particle] + palmitoleate [lipid particle] + diglyceride (1-18:0, 2-16:1) [lipid particle] | several | - | TGL4 [YKR089C] | -
TAG lipase (1-18:0, 2-16:1, 3-18:0), lipid particle (arm) | triglyceride (1-18:0, 2-16:1, 3-18:0) + H2O -> pmet_r_3274 | lipid particle | - | LDH1 [YBR204C] or TGL4 [YKR089C] | -
TAG lipase (1-18:0, 2-16:1, 3-18:0), lipid particle (No1) | 4.3862e-09 prot_P38139 [cytoplasm] + pmet_r_3274 [lipid particle] -> H+ [lipid particle] + stearate [lipid particle] + diglyceride (1-18:0, 2-16:1) [lipid particle] | several | - | LDH1 [YBR204C] | -
TAG lipase (1-18:0, 2-16:1, 3-18:0), lipid particle (No2) | 5.1728e-08 prot_P36165 [cytoplasm] + pmet_r_3274 [lipid particle] -> H+ [lipid particle] + stearate [lipid particle] + diglyceride (1-18:0, 2-16:1) [lipid particle] | several | - | TGL4 [YKR089C] | -
TAG lipase (1-18:0, 2-16:1, 3-18:1), lipid particle (arm) | triglyceride (1-18:0, 2-16:1, 3-18:1) + H2O -> pmet_r_3275 | lipid particle | - | LDH1 [YBR204C] or TGL4 [YKR089C] | -
TAG lipase (1-18:0, 2-16:1, 3-18:1), lipid particle (No1) | 4.3862e-09 prot_P38139 [cytoplasm] + pmet_r_3275 [lipid particle] -> H+ [lipid particle] + oleate [lipid particle] + diglyceride (1-18:0, 2-16:1) [lipid particle] | several | - | LDH1 [YBR204C] | -
TAG lipase (1-18:0, 2-16:1, 3-18:1), lipid particle (No2) | 5.1728e-08 prot_P36165 [cytoplasm] + pmet_r_3275 [lipid particle] -> H+ [lipid particle] + oleate [lipid particle] + diglyceride (1-18:0, 2-16:1) [lipid particle] | several | - | TGL4 [YKR089C] | -
TAG lipase (1-18:1, 2-16:1, 3-16:0), lipid particle (arm) | triglyceride (1-18:1, 2-16:1, 3-16:0) + H2O -> pmet_r_3276 | lipid particle | - | LDH1 [YBR204C] or TGL4 [YKR089C] | -
TAG lipase (1-18:1, 2-16:1, 3-16:0), lipid particle (No1) | 4.3862e-09 prot_P38139 [cytoplasm] + pmet_r_3276 [lipid particle] -> H+ [lipid particle] + palmitate [lipid particle] + diglyceride (1-18:1, 2-16:1) [lipid particle] | several | - | LDH1 [YBR204C] | -
TAG lipase (1-18:1, 2-16:1, 3-16:0), lipid particle (No2) | 5.1728e-08 prot_P36165 [cytoplasm] + pmet_r_3276 [lipid particle] -> H+ [lipid particle] + palmitate [lipid particle] + diglyceride (1-18:1, 2-16:1) [lipid particle] | several | - | TGL4 [YKR089C] | -
TAG lipase (1-18:1, 2-16:1, 3-16:1), lipid particle (arm) | triglyceride (1-18:1, 2-16:1, 3-16:1) + H2O -> pmet_r_3277 | lipid particle | - | LDH1 [YBR204C] or TGL4 [YKR089C] | -
TAG lipase (1-18:1, 2-16:1, 3-16:1), lipid particle (No1) | 4.3862e-09 prot_P38139 [cytoplasm] + pmet_r_3277 [lipid particle] -> H+ [lipid particle] + palmitoleate [lipid particle] + diglyceride (1-18:1, 2-16:1) [lipid particle] | several | - | LDH1 [YBR204C] | -
TAG lipase (1-18:1, 2-16:1, 3-16:1), lipid particle (No2) | 5.1728e-08 prot_P36165 [cytoplasm] + pmet_r_3277 [lipid particle] -> H+ [lipid particle] + palmitoleate [lipid particle] + diglyceride (1-18:1, 2-16:1) [lipid particle] | several | - | TGL4 [YKR089C] | -
TAG lipase (1-18:1, 2-16:1, 3-18:0), lipid particle (arm) | triglyceride (1-18:1, 2-16:1, 3-18:0) + H2O -> pmet_r_3278 | lipid particle | - | LDH1 [YBR204C] or TGL4 [YKR089C] | -
TAG lipase (1-18:1, 2-16:1, 3-18:0), lipid particle (No1) | 4.3862e-09 prot_P38139 [cytoplasm] + pmet_r_3278 [lipid particle] -> H+ [lipid particle] + stearate [lipid particle] + diglyceride (1-18:1, 2-16:1) [lipid particle] | several | - | LDH1 [YBR204C] | -
TAG lipase (1-18:1, 2-16:1, 3-18:0), lipid particle (No2) | 5.1728e-08 prot_P36165 [cytoplasm] + pmet_r_3278 [lipid particle] -> H+ [lipid particle] + stearate [lipid particle] + diglyceride (1-18:1, 2-16:1) [lipid particle] | several | - | TGL4 [YKR089C] | -
TAG lipase (1-18:1, 2-16:1, 3-18:1), lipid particle (arm) | triglyceride (1-18:1, 2-16:1, 3-18:1) + H2O -> pmet_r_3279 | lipid particle | - | LDH1 [YBR204C] or TGL4 [YKR089C] | -
TAG lipase (1-18:1, 2-16:1, 3-18:1), lipid particle (No1) | 4.3862e-09 prot_P38139 [cytoplasm] + pmet_r_3279 [lipid particle] -> H+ [lipid particle] + oleate [lipid particle] + diglyceride (1-18:1, 2-16:1) [lipid particle] | several | - | LDH1 [YBR204C] | -
TAG lipase (1-18:1, 2-16:1, 3-18:1), lipid particle (No2) | 5.1728e-08 prot_P36165 [cytoplasm] + pmet_r_3279 [lipid particle] -> H+ [lipid particle] + oleate [lipid particle] + diglyceride (1-18:1, 2-16:1) [lipid particle] | several | - | TGL4 [YKR089C] | -
TAG lipase (1-16:0, 2-18:1, 3-16:0), lipid particle (arm) | triglyceride (1-16:0, 2-18:1, 3-16:0) + H2O -> pmet_r_3280 | lipid particle | - | LDH1 [YBR204C] or TGL4 [YKR089C] | -
TAG lipase (1-16:0, 2-18:1, 3-16:0), lipid particle (No1) | 4.3862e-09 prot_P38139 [cytoplasm] + pmet_r_3280 [lipid particle] -> H+ [lipid particle] + palmitate [lipid particle] + diglyceride (1-16:0, 2-18:1) [lipid particle] | several | - | LDH1 [YBR204C] | -
TAG lipase (1-16:0, 2-18:1, 3-16:0), lipid particle (No2) | 5.1728e-08 prot_P36165 [cytoplasm] + pmet_r_3280 [lipid particle] -> H+ [lipid particle] + palmitate [lipid particle] + diglyceride (1-16:0, 2-18:1) [lipid particle] | several | - | TGL4 [YKR089C] | -
TAG lipase (1-16:0, 2-18:1, 3-16:1), lipid particle (arm) | triglyceride (1-16:0, 2-18:1, 3-16:1) + H2O -> pmet_r_3281 | lipid particle | - | LDH1 [YBR204C] or TGL4 [YKR089C] | -
TAG lipase (1-16:0, 2-18:1, 3-16:1), lipid particle (No1) | 4.3862e-09 prot_P38139 [cytoplasm] + pmet_r_3281 [lipid particle] -> H+ [lipid particle] + palmitoleate [lipid particle] + diglyceride (1-16:0, 2-18:1) [lipid particle] | several | - | LDH1 [YBR204C] | -
TAG lipase (1-16:0, 2-18:1, 3-16:1), lipid particle (No2) | 5.1728e-08 prot_P36165 [cytoplasm] + pmet_r_3281 [lipid particle] -> H+ [lipid particle] + palmitoleate [lipid particle] + diglyceride (1-16:0, 2-18:1) [lipid particle] | several | - | TGL4 [YKR089C] | -
TAG lipase (1-16:0, 2-18:1, 3-18:0), lipid particle (arm) | triglyceride (1-16:0, 2-18:1, 3-18:0) + H2O -> pmet_r_3282 | lipid particle | - | LDH1 [YBR204C] or TGL4 [YKR089C] | -
TAG lipase (1-16:0, 2-18:1, 3-18:0), lipid particle (No1) | 4.3862e-09 prot_P38139 [cytoplasm] + pmet_r_3282 [lipid particle] -> H+ [lipid particle] + stearate [lipid particle] + diglyceride (1-16:0, 2-18:1) [lipid particle] | several | - | LDH1 [YBR204C] | -
TAG lipase (1-16:0, 2-18:1, 3-18:0), lipid particle (No2) | 5.1728e-08 prot_P36165 [cytoplasm] + pmet_r_3282 [lipid particle] -> H+ [lipid particle] + stearate [lipid particle] + diglyceride (1-16:0, 2-18:1) [lipid particle] | several | - | TGL4 [YKR089C] | -
TAG lipase (1-16:0, 2-18:1, 3-18:1), lipid particle (arm) | triglyceride (1-16:0, 2-18:1, 3-18:1) + H2O -> pmet_r_3283 | lipid particle | - | LDH1 [YBR204C] or TGL4 [YKR089C] | -
TAG lipase (1-16:0, 2-18:1, 3-18:1), lipid particle (No1) | 4.3862e-09 prot_P38139 [cytoplasm] + pmet_r_3283 [lipid particle] -> H+ [lipid particle] + oleate [lipid particle] + diglyceride (1-16:0, 2-18:1) [lipid particle] | several | - | LDH1 [YBR204C] | -
TAG lipase (1-16:0, 2-18:1, 3-18:1), lipid particle (No2) | 5.1728e-08 prot_P36165 [cytoplasm] + pmet_r_3283 [lipid particle] -> H+ [lipid particle] + oleate [lipid particle] + diglyceride (1-16:0, 2-18:1) [lipid particle] | several | - | TGL4 [YKR089C] | -
TAG lipase (1-16:1, 2-18:1, 3-16:0), lipid particle (arm) | triglyceride (1-16:1, 2-18:1, 3-16:0) + H2O -> pmet_r_3284 | lipid particle | - | LDH1 [YBR204C] or TGL4 [YKR089C] | -
TAG lipase (1-16:1, 2-18:1, 3-16:0), lipid particle (No1) | 4.3862e-09 prot_P38139 [cytoplasm] + pmet_r_3284 [lipid particle] -> H+ [lipid particle] + palmitate [lipid particle] + diglyceride (1-16:1, 2-18:1) [lipid particle] | several | - | LDH1 [YBR204C] | -
TAG lipase (1-16:1, 2-18:1, 3-16:0), lipid particle (No2) | 5.1728e-08 prot_P36165 [cytoplasm] + pmet_r_3284 [lipid particle] -> H+ [lipid particle] + palmitate [lipid particle] + diglyceride (1-16:1, 2-18:1) [lipid particle] | several | - | TGL4 [YKR089C] | -
TAG lipase (1-16:1, 2-18:1, 3-16:1), lipid particle (arm) | triglyceride (1-16:1, 2-18:1, 3-16:1) + H2O -> pmet_r_3285 | lipid particle | - | LDH1 [YBR204C] or TGL4 [YKR089C] | -
TAG lipase (1-16:1, 2-18:1, 3-16:1), lipid particle (No1) | 4.3862e-09 prot_P38139 [cytoplasm] + pmet_r_3285 [lipid particle] -> H+ [lipid particle] + palmitoleate [lipid particle] + diglyceride (1-16:1, 2-18:1) [lipid particle] | several | - | LDH1 [YBR204C] | -
TAG lipase (1-16:1, 2-18:1, 3-16:1), lipid particle (No2) | 5.1728e-08 prot_P36165 [cytoplasm] + pmet_r_3285 [lipid particle] -> H+ [lipid particle] + palmitoleate [lipid particle] + diglyceride (1-16:1, 2-18:1) [lipid particle] | several | - | TGL4 [YKR089C] | -
TAG lipase (1-16:1, 2-18:1, 3-18:0), lipid particle (arm) | triglyceride (1-16:1, 2-18:1, 3-18:0) + H2O -> pmet_r_3286 | lipid particle | - | LDH1 [YBR204C] or TGL4 [YKR089C] | -
TAG lipase (1-16:1, 2-18:1, 3-18:0), lipid particle (No1) | 4.3862e-09 prot_P38139 [cytoplasm] + pmet_r_3286 [lipid particle] -> H+ [lipid particle] + stearate [lipid particle] + diglyceride (1-16:1, 2-18:1) [lipid particle] | several | - | LDH1 [YBR204C] | -
TAG lipase (1-16:1, 2-18:1, 3-18:0), lipid particle (No2) | 5.1728e-08 prot_P36165 [cytoplasm] + pmet_r_3286 [lipid particle] -> H+ [lipid particle] + stearate [lipid particle] + diglyceride (1-16:1, 2-18:1) [lipid particle] | several | - | TGL4 [YKR089C] | -
TAG lipase (1-16:1, 2-18:1, 3-18:1), lipid particle (arm) | triglyceride (1-16:1, 2-18:1, 3-18:1) + H2O -> pmet_r_3287 | lipid particle | - | LDH1 [YBR204C] or TGL4 [YKR089C] | -
TAG lipase (1-16:1, 2-18:1, 3-18:1), lipid particle (No1) | 4.3862e-09 prot_P38139 [cytoplasm] + pmet_r_3287 [lipid particle] -> H+ [lipid particle] + oleate [lipid particle] + diglyceride (1-16:1, 2-18:1) [lipid particle] | several | - | LDH1 [YBR204C] | -
TAG lipase (1-16:1, 2-18:1, 3-18:1), lipid particle (No2) | 5.1728e-08 prot_P36165 [cytoplasm] + pmet_r_3287 [lipid particle] -> H+ [lipid particle] + oleate [lipid particle] + diglyceride (1-16:1, 2-18:1) [lipid particle] | several | - | TGL4 [YKR089C] | -
TAG lipase (1-18:0, 2-18:1, 3-16:0), lipid particle (arm) | triglyceride (1-18:0, 2-18:1, 3-16:0) + H2O -> pmet_r_3288 | lipid particle | - | LDH1 [YBR204C] or TGL4 [YKR089C] | -
TAG lipase (1-18:0, 2-18:1, 3-16:0), lipid particle (No1) | 4.3862e-09 prot_P38139 [cytoplasm] + pmet_r_3288 [lipid particle] -> H+ [lipid particle] + palmitate [lipid particle] + diglyceride (1-18:0, 2-18:1) [lipid particle] | several | - | LDH1 [YBR204C] | -
TAG lipase (1-18:0, 2-18:1, 3-16:0), lipid particle (No2) | 5.1728e-08 prot_P36165 [cytoplasm] + pmet_r_3288 [lipid particle] -> H+ [lipid particle] + palmitate [lipid particle] + diglyceride (1-18:0, 2-18:1) [lipid particle] | several | - | TGL4 [YKR089C] | -
TAG lipase (1-18:0, 2-18:1, 3-16:1), lipid particle (arm) | triglyceride (1-18:0, 2-18:1, 3-16:1) + H2O -> pmet_r_3289 | lipid particle | - | LDH1 [YBR204C] or TGL4 [YKR089C] | -
TAG lipase (1-18:0, 2-18:1, 3-16:1), lipid particle (No1) | 4.3862e-09 prot_P38139 [cytoplasm] + pmet_r_3289 [lipid particle] -> H+ [lipid particle] + palmitoleate [lipid particle] + diglyceride (1-18:0, 2-18:1) [lipid particle] | several | - | LDH1 [YBR204C] | -
TAG lipase (1-18:0, 2-18:1, 3-16:1), lipid particle (No2) | 5.1728e-08 prot_P36165 [cytoplasm] + pmet_r_3289 [lipid particle] -> H+ [lipid particle] + palmitoleate [lipid particle] + diglyceride (1-18:0, 2-18:1) [lipid particle] | several | - | TGL4 [YKR089C] | -
TAG lipase (1-18:0, 2-18:1, 3-18:0), lipid particle (arm) | triglyceride (1-18:0, 2-18:1, 3-18:0) + H2O -> pmet_r_3290 | lipid particle | - | LDH1 [YBR204C] or TGL4 [YKR089C] | -
TAG lipase (1-18:0, 2-18:1, 3-18:0), lipid particle (No1) | 4.3862e-09 prot_P38139 [cytoplasm] + pmet_r_3290 [lipid particle] -> H+ [lipid particle] + stearate [lipid particle] + diglyceride (1-18:0, 2-18:1) [lipid particle] | several | - | LDH1 [YBR204C] | -
TAG lipase (1-18:0, 2-18:1, 3-18:0), lipid particle (No2) | 5.1728e-08 prot_P36165 [cytoplasm] + pmet_r_3290 [lipid particle] -> H+ [lipid particle] + stearate [lipid particle] + diglyceride (1-18:0, 2-18:1) [lipid particle] | several | - | TGL4 [YKR089C] | -
TAG lipase (1-18:0, 2-18:1, 3-18:1), lipid particle (arm) | triglyceride (1-18:0, 2-18:1, 3-18:1) + H2O -> pmet_r_3291 | lipid particle | - | LDH1 [YBR204C] or TGL4 [YKR089C] | -
TAG lipase (1-18:0, 2-18:1, 3-18:1), lipid particle (No1) | 4.3862e-09 prot_P38139 [cytoplasm] + pmet_r_3291 [lipid particle] -> H+ [lipid particle] + oleate [lipid particle] + diglyceride (1-18:0, 2-18:1) [lipid particle] | several | - | LDH1 [YBR204C] | -
TAG lipase (1-18:0, 2-18:1, 3-18:1), lipid particle (No2) | 5.1728e-08 prot_P36165 [cytoplasm] + pmet_r_3291 [lipid particle] -> H+ [lipid particle] + oleate [lipid particle] + diglyceride (1-18:0, 2-18:1) [lipid particle] | several | - | TGL4 [YKR089C] | -
TAG lipase (1-18:1, 2-18:1, 3-16:0), lipid particle (arm) | triglyceride (1-18:1, 2-18:1, 3-16:0) + H2O -> pmet_r_3292 | lipid particle | - | LDH1 [YBR204C] or TGL4 [YKR089C] | -
TAG lipase (1-18:1, 2-18:1, 3-16:0), lipid particle (No1) | 4.3862e-09 prot_P38139 [cytoplasm] + pmet_r_3292 [lipid particle] -> H+ [lipid particle] + palmitate [lipid particle] + diglyceride (1-18:1, 2-18:1) [lipid particle] | several | - | LDH1 [YBR204C] | -
TAG lipase (1-18:1, 2-18:1, 3-16:0), lipid particle (No2) | 5.1728e-08 prot_P36165 [cytoplasm] + pmet_r_3292 [lipid particle] -> H+ [lipid particle] + palmitate [lipid particle] + diglyceride (1-18:1, 2-18:1) [lipid particle] | several | - | TGL4 [YKR089C] | -
TAG lipase (1-18:1, 2-18:1, 3-16:1), lipid particle (arm) | triglyceride (1-18:1, 2-18:1, 3-16:1) + H2O -> pmet_r_3293 | lipid particle | - | LDH1 [YBR204C] or TGL4 [YKR089C] | -
TAG lipase (1-18:1, 2-18:1, 3-16:1), lipid particle (No1) | 4.3862e-09 prot_P38139 [cytoplasm] + pmet_r_3293 [lipid particle] -> H+ [lipid particle] + palmitoleate [lipid particle] + diglyceride (1-18:1, 2-18:1) [lipid particle] | several | - | LDH1 [YBR204C] | -
TAG lipase (1-18:1, 2-18:1, 3-16:1), lipid particle (No2) | 5.1728e-08 prot_P36165 [cytoplasm] + pmet_r_3293 [lipid particle] -> H+ [lipid particle] + palmitoleate [lipid particle] + diglyceride (1-18:1, 2-18:1) [lipid particle] | several | - | TGL4 [YKR089C] | -
TAG lipase (1-18:1, 2-18:1, 3-18:0), lipid particle (arm) | triglyceride (1-18:1, 2-18:1, 3-18:0) + H2O -> pmet_r_3294 | lipid particle | - | LDH1 [YBR204C] or TGL4 [YKR089C] | -
TAG lipase (1-18:1, 2-18:1, 3-18:0), lipid particle (No1) | 4.3862e-09 prot_P38139 [cytoplasm] + pmet_r_3294 [lipid particle] -> H+ [lipid particle] + stearate [lipid particle] + diglyceride (1-18:1, 2-18:1) [lipid particle] | several | - | LDH1 [YBR204C] | -
TAG lipase (1-18:1, 2-18:1, 3-18:0), lipid particle (No2) | 5.1728e-08 prot_P36165 [cytoplasm] + pmet_r_3294 [lipid particle] -> H+ [lipid particle] + stearate [lipid particle] + diglyceride (1-18:1, 2-18:1) [lipid particle] | several | - | TGL4 [YKR089C] | -
TAG lipase (1-18:1, 2-18:1, 3-18:1), lipid particle (arm) | triglyceride (1-18:1, 2-18:1, 3-18:1) + H2O -> pmet_r_3295 | lipid particle | - | LDH1 [YBR204C] or TGL4 [YKR089C] | -
TAG lipase (1-18:1, 2-18:1, 3-18:1), lipid particle (No1) | 4.3862e-09 prot_P38139 [cytoplasm] + pmet_r_3295 [lipid particle] -> H+ [lipid particle] + oleate [lipid particle] + diglyceride (1-18:1, 2-18:1) [lipid particle] | several | - | LDH1 [YBR204C] | -
TAG lipase (1-18:1, 2-18:1, 3-18:1), lipid particle (No2) | 5.1728e-08 prot_P36165 [cytoplasm] + pmet_r_3295 [lipid particle] -> H+ [lipid particle] + oleate [lipid particle] + diglyceride (1-18:1, 2-18:1) [lipid particle] | several | - | TGL4 [YKR089C] | -
DAG lipase (1-16:0, 2-18:1), mitochondrion (No1) | H2O [mitochondrion] + diglyceride (1-16:0, 2-18:1) [mitochondrion] + 5.1728e-08 prot_P54857 [cytoplasm] -> H+ [mitochondrion] + 1-monoglyceride (16:0) [mitochondrion] + oleate [mitochondrion] | several | - | TGL2 [YDR058C] | -
DAG lipase (1-16:1, 2-18:1), mitochondrion (No1) | H2O [mitochondrion] + diglyceride (1-16:1, 2-18:1) [mitochondrion] + 5.1728e-08 prot_P54857 [cytoplasm] -> H+ [mitochondrion] + oleate [mitochondrion] + 1-monoglyceride (16:1) [mitochondrion] | several | - | TGL2 [YDR058C] | -
DAG lipase (1-18:0, 2-18:1), mitochondrion (No1) | H2O [mitochondrion] + diglyceride (1-18:0, 2-18:1) [mitochondrion] + 5.1728e-08 prot_P54857 [cytoplasm] -> H+ [mitochondrion] + oleate [mitochondrion] + 1-monoglyceride (18:0) [mitochondrion] | several | - | TGL2 [YDR058C] | -
DAG lipase (1-18:1, 2-18:1), mitochondrion (No1) | H2O [mitochondrion] + diglyceride (1-18:1, 2-18:1) [mitochondrion] + 5.1728e-08 prot_P54857 [cytoplasm] -> H+ [mitochondrion] + oleate [mitochondrion] + 1-monoglyceride (18:1) [mitochondrion] | several | - | TGL2 [YDR058C] | -
PC phospholipase A2 (1-16:0, 2-16:1), lipid particle (No1) | H2O [lipid particle] + phosphatidylcholine (1-16:0, 2-16:1) [lipid particle] + 5.1728e-08 prot_P36165 [cytoplasm] -> H+ [lipid particle] + palmitoleate [lipid particle] + 1-acylglycerophosphocholine (16:0) [lipid particle] | several | - | TGL4 [YKR089C] | -
PC phospholipase A2 (1-16:1, 2-16:1), lipid particle (No1) | H2O [lipid particle] + phosphatidylcholine (1-16:1, 2-16:1) [lipid particle] + 5.1728e-08 prot_P36165 [cytoplasm] -> H+ [lipid particle] + palmitoleate [lipid particle] + 1-acylglycerophosphocholine (16:1) [lipid particle] | several | - | TGL4 [YKR089C] | -
PC phospholipase A2 (1-18:0, 2-16:1), lipid particle (No1) | H2O [lipid particle] + phosphatidylcholine (1-18:0, 2-16:1) [lipid particle] + 5.1728e-08 prot_P36165 [cytoplasm] -> H+ [lipid particle] + palmitoleate [lipid particle] + 1-acylglycerophosphocholine (18:0) [lipid particle] | several | - | TGL4 [YKR089C] | -
PC phospholipase A2 (1-18:1, 2-16:1), lipid particle (No1) | H2O [lipid particle] + phosphatidylcholine (1-18:1, 2-16:1) [lipid particle] + 5.1728e-08 prot_P36165 [cytoplasm] -> H+ [lipid particle] + palmitoleate [lipid particle] + 1-acylglycerophosphocholine (18:1) [lipid particle] | several | - | TGL4 [YKR089C] | -
PC phospholipase A2 (1-16:0, 2-18:1), lipid particle (No1) | H2O [lipid particle] + phosphatidylcholine (1-16:0, 2-18:1) [lipid particle] + 5.1728e-08 prot_P36165 [cytoplasm] -> H+ [lipid particle] + oleate [lipid particle] + 1-acylglycerophosphocholine (16:0) [lipid particle] | several | - | TGL4 [YKR089C] | -
PC phospholipase A2 (1-16:1, 2-18:1), lipid particle (No1) | H2O [lipid particle] + phosphatidylcholine (1-16:1, 2-18:1) [lipid particle] + 5.1728e-08 prot_P36165 [cytoplasm] -> H+ [lipid particle] + oleate [lipid particle] + 1-acylglycerophosphocholine (16:1) [lipid particle] | several | - | TGL4 [YKR089C] | -
PC phospholipase A2 (1-18:0, 2-18:1), lipid particle (No1) | H2O [lipid particle] + phosphatidylcholine (1-18:0, 2-18:1) [lipid particle] + 5.1728e-08 prot_P36165 [cytoplasm] -> H+ [lipid particle] + oleate [lipid particle] + 1-acylglycerophosphocholine (18:0) [lipid particle] | several | - | TGL4 [YKR089C] | -
PC phospholipase A2 (1-18:1, 2-18:1), lipid particle (No1) | H2O [lipid particle] + phosphatidylcholine (1-18:1, 2-18:1) [lipid particle] + 5.1728e-08 prot_P36165 [cytoplasm] -> H+ [lipid particle] + oleate [lipid particle] + 1-acylglycerophosphocholine (18:1) [lipid particle] | several | - | TGL4 [YKR089C] | -
PE phospholipase A2 (1-16:0, 2-16:1), lipid particle (No1) | H2O [lipid particle] + phosphatidylethanolamine (1-16:0, 2-16:1) [lipid particle] + 5.1728e-08 prot_P36165 [cytoplasm] -> H+ [lipid particle] + palmitoleate [lipid particle] + 1-acylglycerophosphoethanolamine (16:0) [lipid particle] | several | - | TGL4 [YKR089C] | -
PE phospholipase A2 (1-16:1, 2-16:1), lipid particle (No1) | H2O [lipid particle] + phosphatidylethanolamine (1-16:1, 2-16:1) [lipid particle] + 5.1728e-08 prot_P36165 [cytoplasm] -> H+ [lipid particle] + palmitoleate [lipid particle] + 1-acylglycerophosphoethanolamine (16:1) [lipid particle] | several | - | TGL4 [YKR089C] | -
PE phospholipase A2 (1-18:0, 2-16:1), lipid particle (No1) | H2O [lipid particle] + phosphatidylethanolamine (1-18:0, 2-16:1) [lipid particle] + 5.1728e-08 prot_P36165 [cytoplasm] -> H+ [lipid particle] + palmitoleate [lipid particle] + 1-acylglycerophosphoethanolamine (18:0) [lipid particle] | several | - | TGL4 [YKR089C] | -
PE phospholipase A2 (1-18:1, 2-16:1), lipid particle (No1) | H2O [lipid particle] + phosphatidylethanolamine (1-18:1, 2-16:1) [lipid particle] + 5.1728e-08 prot_P36165 [cytoplasm] -> H+ [lipid particle] + palmitoleate [lipid particle] + 1-acylglycerophosphoethanolamine (18:1) [lipid particle] | several | - | TGL4 [YKR089C] | -
PE phospholipase A2 (1-16:0, 2-18:1), lipid particle (No1) | H2O [lipid particle] + phosphatidylethanolamine (1-16:0, 2-18:1) [lipid particle] + 5.1728e-08 prot_P36165 [cytoplasm] -> H+ [lipid particle] + oleate [lipid particle] + 1-acylglycerophosphoethanolamine (16:0) [lipid particle] | several | - | TGL4 [YKR089C] | -
PE phospholipase A2 (1-16:1, 2-18:1), lipid particle (No1) | H2O [lipid particle] + phosphatidylethanolamine (1-16:1, 2-18:1) [lipid particle] + 5.1728e-08 prot_P36165 [cytoplasm] -> H+ [lipid particle] + oleate [lipid particle] + 1-acylglycerophosphoethanolamine (16:1) [lipid particle] | several | - | TGL4 [YKR089C] | -
PE phospholipase A2 (1-18:0, 2-18:1), lipid particle (No1) | H2O [lipid particle] + phosphatidylethanolamine (1-18:0, 2-18:1) [lipid particle] + 5.1728e-08 prot_P36165 [cytoplasm] -> H+ [lipid particle] + oleate [lipid particle] + 1-acylglycerophosphoethanolamine (18:0) [lipid particle] | several | - | TGL4 [YKR089C] | -
PE phospholipase A2 (1-18:1, 2-18:1), lipid particle (No1) | H2O [lipid particle] + phosphatidylethanolamine (1-18:1, 2-18:1) [lipid particle] + 5.1728e-08 prot_P36165 [cytoplasm] -> H+ [lipid particle] + oleate [lipid particle] + 1-acylglycerophosphoethanolamine (18:1) [lipid particle] | several | - | TGL4 [YKR089C] | -
glycerol kinase (No1) | ATP + glycerol + 5.6689e-08 prot_P32190 -> ADP + glycerol 3-phosphate + H+ | cytoplasm | - | GUT1 [YHL032C] | -
glycerol-3-phosphatase (No1) | glycerol 3-phosphate + H2O + 3.3347e-07 prot_P41277 -> glycerol + phosphate | cytoplasm | - | GPP1 [YIL053W] | -